S-adenosylmethioninamine biosynthesis in Lineolata rhizophorae

Class: Amine and polyamine biosynthesis. Proteins placed by automatic annotation (unreviewed entries).

Other members. Genes: BDY21DRAFT_386849 (A0A6A6NVG8)
